Organism: Pterocles burchelli. Proteins placed by automatic annotation (unreviewed entries).

Sub-pathway: kynurenate from L-kynurenine
Step 1 of 2: kynurenine--oxoglutarate transaminase (EC 2.6.1.7); cysteine-S-conjugate beta-lyase (EC 4.4.1.13); kynurenine--glyoxylate transaminase (EC 2.6.1.63). Genes: Kyat3 (PTEBUR_R06257, A0A7K5Y8N4)
  L-kynurenine + 2-oxoglutarate = kynurenate + L-glutamate + H2O [RHEA:65560]
  an S-substituted L-cysteine + H2O = a thiol + pyruvate + NH4(+) [RHEA:18121]
  L-kynurenine + glyoxylate = kynurenate + glycine + H2O [RHEA:65896]
  3-hydroxy-L-kynurenine + glyoxylate = xanthurenate + glycine + H2O [RHEA:65900]

Pathway: L-kynurenine degradation (amino-acid degradation) in Pterocles burchelli.
